Gut microbiome atlas model msp_0556: Benzoate degradation
Organism: unclassified Clostridiales 4 (metagenomic species pangenome msp_0556)
6 reactions.
The model file names no subsystems; reactions are grouped by the subsystem or pathway that their identifiers have in BiGG, VMH, KEGG or MetaCyc, so a group may be only a fragment of its pathway.

reaction | equation | compartment | EC | gene rule | PMID
4-hydroxybenzoate,NADH:oxygen oxidoreductase (3-hydroxylating) | NADPH + O2 + H+ + 4-Hydroxybenzoate -> H2O + NADP + Protocatechuate | cytosol | 1.14.13.2, 1.14.13.33 | - | -
Protocatechuate:oxygen 3,4-oxidoreductase (decyclizing) | O2 + Protocatechuate -> 2 H+ + 3-Carboxy-cis,cis-muconate | cytosol | 1.13.11.3 | - | -
2-Carboxy-2,5-dihydro-5-oxofuran-2-acetate lyase (decyclizing) | 4-Carboxymuconolactone <-> H+ + 3-Carboxy-cis,cis-muconate | cytosol | 5.5.1.2 | - | -
4-Carboxymuconolactone carboxy-lyase | H+ + 4-Carboxymuconolactone <-> CO2 + 3-oxoadipate-enol-lactone | cytosol | 4.1.1.44 | - | -
4-Carboxymethylbut-3-en-4-olide enol-lactonohydrolase | H2O + 3-oxoadipate-enol-lactone -> H+ + 3-Oxoadipate | cytosol | 3.1.1.24 | - | -
Succinyl-CoA:3-oxoadipate CoA-transferase | Succinyl-CoA + 3-Oxoadipate <-> Succinate + 3-Oxoadipyl-CoA | cytosol | 2.8.3.6 | - | -